One subsystem of Nitrospiraceae bacterium isolate NOB01 (Dengtongchu/Genome-metabolic-model), a genome-scale metabolic model of Nitrospiraceae bacterium: 38 reactions and 11 genes.
The model file names no subsystems; reactions are grouped by the subsystem or pathway that their identifiers have in BiGG, VMH, KEGG or MetaCyc, so a group may be only a fragment of its pathway.

1. Acetyl-CoA acyltransferase (hexadecanoyl-CoA), (r)
   3-Oxooctadecanoyl-CoA + CoA <-> Acetyl-CoA + Palmitoyl-CoA (n-C16:0CoA)  (cytosol)
   Genes: MEX5216156_1

2. Acetyl-CoA C-acetyltransferase, EC 2.3.1.9
   2 Acetyl-CoA <-> Acetoacetyl-CoA + CoA  (cytosol)
   Genes: MEX5215618_1 or MEX5216156_1

3. 3-hydroxyacyl-CoA dehydrogenase (acetoacetyl-CoA), EC 1.1.1.35
   Acetoacetyl-CoA + H+ + NADH <-> (S)-3-Hydroxybutanoyl-CoA + NAD+  (cytosol)
   Genes: MEX5215617_1

4. 3-hydroxyacyl-CoA dehydrogenase (acetoacetyl-CoA), EC 1.1.1.35
   (S)-3-Hydroxybutanoyl-CoA + NAD+ -> Acetoacetyl-CoA + H+ + NADH  (cytosol)
   Genes: MEX5215617_1

5. 3-ketoacyl-CoA thiolase, EC 2.3.1.9
   Acetoacetyl-CoA + CoA -> 2 Acetyl-CoA  (cytosol)
   Genes: MEX5216156_1

6. Acetyl-CoA C-acyltransferase (butanoyl-CoA) (r), EC 2.3.1.16, 2.3.1.9
   Acetyl-CoA + Butanoyl-CoA <-> 3-Oxohexanoyl-CoA + CoA  (cytosol)
   Genes: MEX5216156_1

7. 3-ketoacyl-CoA thiolase
   3-Oxohexanoyl-CoA + CoA -> Acetyl-CoA + Butanoyl-CoA  (cytosol)
   Genes: MEX5216156_1

8. Acetyl-CoA C-acyltransferase (hexanoyl-CoA) (r), EC 2.3.1.9
   Acetyl-CoA + Hexanoyl-CoA (n-C6:0CoA) <-> 3-Oxooctanoyl-CoA + CoA  (cytosol)
   Genes: MEX5216156_1

9. 3-ketoacyl-CoA thiolase
   3-Oxooctanoyl-CoA + CoA -> Acetyl-CoA + Hexanoyl-CoA (n-C6:0CoA)  (cytosol)
   Genes: MEX5216156_1

10. Acetyl-CoA C-acyltransferase (octanoyl-CoA) (r), EC 2.3.1.16, 2.3.1.9
   Acetyl-CoA + Octanoyl-CoA (n-C8:0CoA) <-> 3-Oxodecanoyl-CoA + CoA  (cytosol)
   Genes: MEX5216156_1

11. 3-ketoacyl-CoA thiolase
   3-Oxodecanoyl-CoA + CoA -> Acetyl-CoA + Octanoyl-CoA (n-C8:0CoA)  (cytosol)
   Genes: MEX5216156_1

12. Acetyl-CoA C-acyltransferase (decanoyl-CoA) (r), EC 2.3.1.9
   Acetyl-CoA + Decanoyl-CoA (n-C10:0CoA) <-> 3-Oxododecanoyl-CoA + CoA  (cytosol)
   Genes: MEX5216156_1

13. 3-ketoacyl-CoA thiolase
   3-Oxododecanoyl-CoA + CoA -> Acetyl-CoA + Decanoyl-CoA (n-C10:0CoA)  (cytosol)
   Genes: MEX5216156_1

14. Acetyl-CoA C-acyltransferase (dodecanoyl-CoA) (r), EC 2.3.1.16, 2.3.1.9
   Acetyl-CoA + Dodecanoyl-CoA (n-C12:0CoA) <-> 3-Oxotetradecanoyl-CoA + CoA  (cytosol)
   Genes: MEX5216156_1

15. 3-ketoacyl-CoA thiolase
   3-Oxotetradecanoyl-CoA + CoA -> Acetyl-CoA + Dodecanoyl-CoA (n-C12:0CoA)  (cytosol)
   Genes: MEX5216156_1

16. Acetyl-CoA C-acyltransferase (tetradecanoyl-CoA) (r), EC 2.3.1.155, 2.3.1.16, 2.3.1.9
   Acetyl-CoA + Tetradecanoyl-CoA (n-C14:0CoA) <-> 3-Oxohexadecanoyl-CoA + CoA  (cytosol)
   Genes: MEX5216156_1

17. 3-ketoacyl-CoA thiolase
   3-Oxohexadecanoyl-CoA + CoA -> Acetyl-CoA + Tetradecanoyl-CoA (n-C14:0CoA)  (cytosol)
   Genes: MEX5216156_1

18. Acetyl-CoA carboxylase, EC 6.4.1.2
   Acetyl-CoA + ATP + Bicarbonate -> ADP + H+ + Malonyl CoA + Phosphate  (cytosol)
   Genes: MEX5213944_1 or MEX5214850_1 or MEX5214851_1 or (MEX5213527_1 and MEX5214851_1) or (MEX5213944_1 and MEX5214851_1) or (MEX5214850_1 and MEX5214851_1) or (MEX5213527_1 and MEX5213944_1 and MEX5214851_1) or (MEX5212768_1 and MEX5213527_1 and MEX5214850_1 and MEX5214851_1) or (MEX5213527_1 and MEX5213944_1 and MEX5214850_1 and MEX5214851_1)

19. Malonyl-CoA-ACP transacylase, EC 2.3.1.-, 2.3.1.0, 2.3.1.39, 2.3.1.85, 2.3.1.86
   Acyl carrier protein + Malonyl CoA <-> CoA + Malonyl-[acyl-carrier protein]  (cytosol)
   Genes: MEX5214112_1 or (MEX5214110_1 and MEX5214112_1)

20. Acetyl-CoA C-acyltransferase (3-oxovaleryl-CoA)
   Acetyl-CoA + Propanoyl-CoA <-> 3-Ocopentanoyl-CoA + CoA  (cytosol)
   Genes: MEX5216156_1

21. 3-hydroxyacyl-CoA dehydrogenase (3-hydroxyacyl-CoA dehydrogenase (3-oxovaleryl-CoA))
   3-Ocopentanoyl-CoA + H+ + NADH <-> 3-Hydroxypentoyl-CoA + NAD+  (cytosol)
   Genes: MEX5215617_1

22. 3-hydroxyacyl-CoA dehydratase (3-hydroxypentanoyl-CoA)
   3-Hydroxypentoyl-CoA <-> H2O + Pent-2-enoyl-CoA  (cytosol)

23. 3-hydroxyacyl-CoA dehydrogenase (3-oxohexadecanoyl-CoA), EC 1.1.1.211, 1.1.1.35
   3-Oxohexadecanoyl-CoA + H+ + NADH <-> (S)-3-Hydroxyhexadecanoyl-CoA + NAD+  (cytosol)
   Genes: MEX5215617_1

24. 3-hydroxyacyl-CoA dehydratase (3-hydroxyhexadecanoyl-CoA), EC 4.2.1.17, 4.2.1.74
   (S)-3-Hydroxyhexadecanoyl-CoA <-> H2O + Trans-Hexadec-2-enoyl-CoA  (cytosol)
   Genes: MEX5216014_1

25. 3-cis-2-trans-enoyl-CoA isomerase, EC 5.3.3.8
   Hexadecenoyl-CoA (n-C16:1CoA) <-> Trans-Hexadec-2-enoyl-CoA  (cytosol)

26. Acyl-CoA dehydrogenase (dodecanoyl-CoA), EC 1.3.3.6, 1.3.8.7, 1.3.8.8, 1.3.99.-, 1.3.99.3
   Dodecanoyl-CoA (n-C12:0CoA) + FAD <-> Trans-Dodec-2-enoyl-CoA + FADH2  (cytosol)

27. 3-hydroxyacyl-CoA dehydrogenase (3-oxotetradecanoyl-CoA), EC 1.1.1.211, 1.1.1.35
   3-Oxotetradecanoyl-CoA + H+ + NADH <-> (S)-3-Hydroxytetradecanoyl-CoA + NAD+  (cytosol)
   Genes: MEX5215617_1

28. 3-hydroxyacyl-CoA dehydratase (3-hydroxytetradecanoyl-CoA), EC 4.2.1.17, 4.2.1.74
   (S)-3-Hydroxytetradecanoyl-CoA <-> H2O + Trans-Tetradec-2-enoyl-CoA  (cytosol)
   Genes: MEX5216014_1

29. 3-cis-2-trans-enoyl-CoA isomerase, EC 5.3.3.8
   Tetradecenoyl-CoA (n-C14:1CoA) <-> Trans-Tetradec-2-enoyl-CoA  (cytosol)

30. 3-hydroxyacyl-CoA dehydrogenase (3-oxododecanoyl-CoA), EC 1.1.1.211, 1.1.1.35
   3-Oxododecanoyl-CoA + H+ + NADH <-> (S)-3-Hydroxydodecanoyl-CoA + NAD+  (cytosol)
   Genes: MEX5215617_1

31. 3-hydroxyacyl-CoA dehydrogenase (3-oxodecanoyl-CoA), EC 1.1.1.211, 1.1.1.35
   3-Oxodecanoyl-CoA + H+ + NADH <-> (S)-3-Hydroxydecanoyl-CoA + NAD+  (cytosol)
   Genes: MEX5215617_1

32. 3-hydroxyacyl-CoA dehydratase (3-hydroxydecanoyl-CoA), EC 4.2.1.17, 4.2.1.74
   (S)-3-Hydroxydecanoyl-CoA <-> Trans-Dec-2-enoyl-CoA + H2O  (cytosol)
   Genes: MEX5216014_1

33. 3-hydroxyacyl-CoA dehydrogenase (3-oxooctanoyl-CoA), EC 1.1.1.211, 1.1.1.35
   3-Oxooctanoyl-CoA + H+ + NADH <-> (S)-3-Hydroxyoctanoyl-CoA + NAD+  (cytosol)
   Genes: MEX5215617_1

34. 3-hydroxyacyl-CoA dehydratase (3-hydroxyoctanoyl-CoA), EC 4.2.1.17, 4.2.1.74
   (S)-3-Hydroxyoctanoyl-CoA <-> H2O + Trans-Oct-2-enoyl-CoA  (cytosol)
   Genes: MEX5216014_1

35. Acyl-CoA dehydrogenase (butanoyl-CoA), EC 1.3.3.6, 1.3.8.1, 1.3.8.7, 1.3.99.-, 1.3.99.3
   Butanoyl-CoA + FAD -> Crotonoyl-CoA + FADH2  (cytosol)

36. 3-hydroxyacyl-CoA dehydrogenase (3-oxohexanoyl-CoA), EC 1.1.1.211, 1.1.1.35
   3-Oxohexanoyl-CoA + H+ + NADH <-> (S)-3-Hydroxyhexanoyl-CoA + NAD+  (cytosol)
   Genes: MEX5215617_1

37. 3-hydroxyacyl-CoA dehydratase (3-hydroxyhexanoyl-CoA), EC 4.2.1.17, 4.2.1.74
   (S)-3-Hydroxyhexanoyl-CoA <-> H2O + Trans-Hex-2-enoyl-CoA  (cytosol)
   Genes: MEX5216014_1

38. 3-hydroxyacyl-CoA dehydrogenase (3-oxooctadecanoyl-CoA), peroxisomal, EC 1.1.1.35
   3-Oxooctadecanoyl-CoA + H+ + NADH <-> (S)-3-Hydroxyoctadecanoyl-CoA + NAD+  (cytosol)
   Genes: MEX5215617_1

Genes: MEX5216156_1, MEX5215618_1, MEX5213944_1, MEX5214850_1, MEX5214851_1, MEX5213527_1, MEX5212768_1, MEX5216014_1, MEX5215617_1, MEX5214112_1, MEX5214110_1

Subsystem: Membrane Lipid Metabolism